pyrimidine deoxyribonucleotide phosphorylation

Organism: Sphagnum fallax
Source: SfallaxCyc enzyme list, placed on PMN pathways by enzyme name (computationally predicted pathway/genome database)

Reactions in order:
1. ATP + dCMP => ADP + dCDP (EC 2.7.4.25, 2.7.4.14, 2.7.4.13; RXN-7913)
   enzyme: dCMP kinase, encoded by Sphfalx01G071900, Sphfalx08G133500, Sphfalx09G005400
2. ATP + dCDP => ADP + dCTP (EC 2.7.4.6; DCDPKIN-RXN)
   no enzyme is linked to this step in the database
3. ATP + dTMP => ADP + dTDP (EC 2.7.4.12, 2.7.4.13, 2.7.4.9; DTMPKI-RXN)
   enzyme: dTMP kinase, encoded by Sphfalx14G028400, Sphfalx01G150200, Sphfalx02G058600, Sphfalx03G109400
4. ATP + dTDP => ADP + dTTP (EC 2.7.4.6; DTDPKIN-RXN)
   no enzyme is linked to this step in the database

Genes (7): Sphfalx01G071900, Sphfalx08G133500, Sphfalx09G005400, Sphfalx14G028400, Sphfalx01G150200, Sphfalx02G058600, Sphfalx03G109400

Identifier: PWY-7197
Pathway class: Metabolic Clusters; Pyrimidine Nucleotide Salvage
Part of: superpathway of pyrimidine deoxyribonucleoside salvage
Evidence in the reference record: experimental

Summary (from the reference record of this pathway):
General Background Deoxyribonucleotides are synthesised de novo at the diphosphate level through reduction of the 2’-hydroxyl group of the corresponding ribonucleotides (see pyrimidine deoxyribonucleotides de novo biosynthesis I). This reduction is mediated by the key enzyme ribonucleoside-diphosphate reductase. The de novo synthesis of ribonucleotides is very expensive, and organisms have adapted to salvage potential precursors from their environment. Since nucleotides can not be imported into the cell due to the negative charge of the phosphate groups, salvage is limited to free bases and nucleosides. Salvage is very important for many types of organisms and cells. It has been shown that in quiescent or terminally differentiated mammalian cells, resting in the G0 phase, ribonucleotide reductase is not produced due to a block during transcription and the cells rely on salvage for deoxyribonucleotides for DNA repair [PMID 3044582, 1696835]. Similarly, the salvage pathway is the sole provider of deoxyribonucleotides to be used in DNA repair or mitochondrial DNA replication in G1 cells. Studies with the plant Arabidopsis thaliana showed that uracil salvage is necessary for early development [PMID 19563437] and that uridine salvage plays a crucial role in photoassimilate allocation and partioning [PMID 21828290]. The deoxyribonucleosides enter through the cell membrane by facilitated diffusion via a low affinity, high capacity, non-concentrative nucleoside carrier protein with a wide specificity, possessed by almost all animal cells [PMID 3048401]. The next step in the salvage pathway is the phosphorylation of the nucleosides to monophosphates. Once phosphorylation occurs, the nucleotides are trapped intracellularly due to their negative charge. About This Pathway As shown in the pathway pyrimidine deoxyribonucleosides salvage, the deoxyribonucleosides are imported into the cell and phosphorylated by deoxyribonucleoside kinases at the 5' position. The monophosphates are then phosphorylated further to form the triphosphates that are required for DNA synthesis, as described in this pathway. dTMP is phosphorylated to the diphosphate form by a specific dTMP kinase (EC 2.7.4.9), while dCMP is phosphorylated in eukaryotes by the bifunctional UMP/CMP kinase (EC 2.7.4.14) and in prokaryotes by a dedicated (d)CMP kinase (EC 2.7.4.25). Both diphosphates, dUDP and dCDP, are phosphorylated to the triphosphate forms by the broad-substrate range nucleoside-diphosphate kinase (EC 2.7.4.6).
